A KEGG organism pathway
Organism: Synechococcus sp. CB0101 (Prokaryotes > Bacteria > Cyanobacteriota > Synechococcus)
Projected from a reference pathway through KEGG orthologs, so not all of it need apply to this organism.

Reaction sequence 1
(1) Sulfate <=> Adenylyl sulfate. ATP + Sulfate <=> Diphosphate + Adenylyl sulfate (R00529, EC 2.7.7.4). Catalysed by sulfate adenylyltransferase: sat (CB0101_10070).
(2) Adenylyl sulfate => 3'-Phosphoadenylyl sulfate. ATP + Adenylyl sulfate <=> ADP + 3'-Phosphoadenylyl sulfate (R00509, EC 2.7.1.25). Catalysed by adenylylsulfate kinase: cysC (CB0101_14820).
(3) 3'-Phosphoadenylyl sulfate => Sulfite. Thioredoxin + 3'-Phosphoadenylyl sulfate <=> Thioredoxin disulfide + Sulfite + Adenosine 3',5'-bisphosphate (R02021, EC 1.8.4.8). Catalysed by phosphoadenosine phosphosulfate reductase: CB0101_14365.
(4) Sulfite <=> Hydrogen sulfide. Hydrogen sulfide + 6 Oxidized ferredoxin + 3 H2O <=> Sulfite + 6 Reduced ferredoxin + 6 H+ (R00859, EC 1.8.7.1). Catalysed by sulfite reductase (ferredoxin): sir (CB0101_03235).

Reaction sequence 2
(1) L-Serine => O-Acetyl-L-serine. L-Serine + Acetyl-CoA <=> O-Acetyl-L-serine + CoA (R00586, EC 2.3.1.30). Catalysed by serine O-acetyltransferase: cysE (CB0101_08975).
(2) O-Acetyl-L-serine + Hydrogen sulfide => L-Cysteine. O-Acetyl-L-serine + Hydrogen sulfide <=> L-Cysteine + Acetate (R00897, EC 2.5.1.47). Catalysed by cysteine synthase: cysK (CB0101_01360), CB0101_09160.

Further reactions
  Sulfate <=> Adenylyl sulfate. ADP + Sulfate <=> Orthophosphate + Adenylyl sulfate (R00530, EC 2.7.7.5). Catalysed by sulfate adenylyltransferase (ADP) / ATP adenylyltransferase: CB0101_02835.
  3'-Phosphoadenylyl sulfate => Adenylyl sulfate. 3'-Phosphoadenylyl sulfate + H2O <=> Adenylyl sulfate + Orthophosphate (R00508, EC 3.1.3.7). Catalysed by 3'(2'), 5'-bisphosphate nucleotidase: CB0101_13965.
  Hydrogen sulfide => Polysulfide. n Hydrogen sulfide + n Quinone <=> Polysulfide + n Hydroquinone (R10152, EC 1.8.5.4). Catalysed by sulfide:quinone oxidoreductase: CB0101_01315.
  L-Homoserine => O-Succinyl-L-homoserine. Succinyl-CoA + L-Homoserine <=> CoA + O-Succinyl-L-homoserine (R01777, EC 2.3.1.46). Catalysed by homoserine O-acetyltransferase/O-succinyltransferase: CB0101_01850.

Compounds on the reference map, across all species
Acetate; Succinate; 3'-Phosphoadenylyl sulfate; Adenosine 3',5'-bisphosphate; Sulfate; L-Serine; Acetaldehyde; Sulfur; Sulfite; L-Cysteine; L-Homocysteine; Adenylyl sulfate; Taurine; L-Homoserine; Hydrogen sulfide; Thiosulfate; Methanethiol; Dimethyl sulfide; O-Acetyl-L-serine; O-Succinyl-L-homoserine; Trithionate; Tetrathionate; 2-(Methylthio)ethanesulfonate; S,S-Dimethyl-beta-propiothetin; 3-(Methylthio)propanoate; Dimethyl sulfone; Dimethyl sulfoxide; Methanesulfonic acid; Alkanesulfonate; S-Sulfanylglutathione; Polysulfide; 3-(Methylthio)propanoyl-CoA; 3-(Methylthio)acryloyl-CoA; Protein-trisulfide

The pathway described above: Sulfur metabolism - Synechococcus sp. CB0101
KEGG pathway sync00920
Class: Metabolism > Energy metabolism

Sulfur is an essential element for life and the metabolism of organic sulfur compounds plays an important role in the global sulfur cycle. Sulfur occurs in various oxidation states ranging from +6 in sulfate to -2 in sulfide (H2S). Sulfate reduction can occur in both an energy consuming assimilatory pathway and an energy producing dissimilatory pathway. The assimilatory pathway, which is found in a wide range of organisms, produces reduced sulfur compounds for the biosynthesis of S-containing amino acids and does not lead to direct excretion of sulfide. In the dissimilatory pathway, which is restricted to obligatory anaerobic bacterial and archaeal lineages, sulfate (or sulfur) is the terminal electron acceptor of the respiratory chain producing large quantities of inorganic sulfide. Both pathways start from the activation of sulfate by reaction with ATP to form adenylyl sulfate (APS). In the assimilatory pathway APS is converted to 3'-phosphoadenylyl sulfate (PAPS) and then reduced to sulfite, and sulfite is further reduced to sulfide by the assimilatory sulfite reductase. In the dissimilatory pathway APS is directly reduced to sulfite, and sulfite is further reduced to sulfide by the dissimilatory sulfite reductase. The capacity for oxidation of sulfur is quite widespread among bacteria and archaea, comprising phototrophs and chemolithoautotrophs. The SOX (sulfur-oxidation) system is a well-known sulfur oxidation pathway and is found in both photosynthetic and non-photosynthetic sulfur-oxidizing bacteria. Green sulfur bacteria and purple sulfur bacteria carry out anoxygenic photosynthesis with reduced sulfur compounds such as sulfide and elemental sulfur, as well as thiosulfate (in some species with the SOX system), as the electron donor for photoautotrophic growth. In some chemolithoautotrophic sulfur oxidizers (such as Thiobacillus denitrificans), it has been suggested that dissimilatory sulfur reduction enzymes operate in the reverse direction, forming a sulfur oxidation pathway from sulfite to APS and then to sulfate.

Modules complete in this genome
  Cysteine biosynthesis, serine => cysteine (M00021)
  Assimilatory sulfate reduction, sulfate => H2S (M00176)

Related pathways
  Glycine, serine and threonine metabolism; Cysteine and methionine metabolism; Methane metabolism; Other carbon fixation pathways
